One subsystem of AGORA2 Cryocola sp 340MFSha3 1, a genome-scale metabolic model of Cryocola sp 340MFSha3 1, version 2.01: 12 reactions and 13 genes.

reaction | equation | compartment | EC | gene rule | PMID
3,4-Dihydroxy-2-butanone-4-phosphate synthase | D-ribulose 5-phosphate(2-) -> 3,4-dihydroxy-2-butanone 4-phosphate + Formate + H+ | cytosol | 4.1.99.12 | H284_RS0105685 and H284_RS0105685 | -
riboflavin synthase | 4-(1-D-Ribitylamino)-5-aminouracil + 3,4-dihydroxy-2-butanone 4-phosphate -> 6,7-Dimethyl-8-(1-D-ribityl)lumazine + 2 H2O + phosphate | cytosol | 2.5.1.9 | H284_RS0105690 | -
riboflavin synthase | 2 6,7-Dimethyl-8-(1-D-ribityl)lumazine -> 4-(1-D-Ribitylamino)-5-aminouracil + Riboflavin | cytosol | 2.5.1.9 | H284_RS0105680 | -
Riboflavin Kinase | ATP + Riboflavin -> ADP + FMN + H+ | cytosol | 2.7.1.26 | H284_RS0103730 and H284_RS0103730 | -
FMN Adenylyltransferase | ATP + FMN + H+ -> FAD + Diphosphate | cytosol | 2.7.7.2 | H284_RS0103730 and H284_RS0103730 | -
FMN reductase | FMN + H+ + NADH -> Reduced FMN + NAD+ | cytosol | 1.5.1.29 | H284_RS0113030 or H284_RS0106980 or H284_RS0105935 | -
Ferroxidase | 4 Fe2+ + 4 H+ + O2 -> 4 Fe3+ + 2 H2O | cytosol | 1.16.3.1 | H284_RS0101630 or H284_RS0113445 | -
GTP cyclohydrolase II | GTP + 3 H2O -> 2,5-Diamino-6-hydroxy-4-(5-phosphoribosylamino)-pyrimidine + Formate + 2 H+ + Diphosphate | cytosol | 3.5.4.25 | H284_RS0105685 | -
diaminohydroxyphosphoribosylaminopyrimidine deaminase | 2,5-Diamino-6-hydroxy-4-(5-phosphoribosylamino)-pyrimidine + H2O + H+ -> 5-Amino-6-(5-phosphoribosylamino)uracil + Ammonium | cytosol | 3.5.4.26 | H284_RS19935 and H284_RS19935 | -
5-amino-6-(5-phosphoribosylamino)uracil reductase | 5-Amino-6-(5-phosphoribosylamino)uracil + H+ + NADPH -> 5-Amino-6-(5-phosphoribitylamino)uracil + NADP+ | cytosol | 1.1.1.193 | H284_RS19935 | -
GTP diphosphokinase | ATP + GTP -> AMP + Guanosine 3-diphosphate 5-triphosphate + H+ | cytosol | 2.7.6.5 | H284_RS0119090 or H284_RS0112625 | -
5-Nucleotidase (dTMP) | H2O + NMN -> phosphate + N-Ribosylnicotinamide | cytosol | 3.1.3.35, 3.1.3.5, 3.1.3.89 | H284_RS0114920 | -

Genes: H284_RS19935, H284_RS0105685, H284_RS0101630, H284_RS0113445, H284_RS0103730, H284_RS0113030, H284_RS0106980, H284_RS0105935, H284_RS0119090, H284_RS0112625, H284_RS0114920, H284_RS0105690, H284_RS0105680

Subsystem: Vitamin B2 metabolism